Pathway: DNA replication - Beijerinckiaceae bacterium RH AL1
KEGG pathway bbar03030
Organism: Beijerinckiaceae bacterium RH AL1 (Prokaryotes > Bacteria > Alphaproteobacteria > unclassified Beijerinckiaceae)
Projected from a reference pathway through KEGG orthologs, so not all of it need apply to this organism.
Class: Genetic Information Processing > Replication and repair

Genes
- dnaQ (RHAL1_00123): DNA polymerase III subunit epsilon [K02342; EC 2.7.7.7]
- dnaE_2 (RHAL1_02481): DNA polymerase III subunit alpha [K02337; EC 2.7.7.7]
- dnaX (RHAL1_00023): DNA polymerase III subunit gamma/tau [K02343; EC 2.7.7.7]
- RHAL1_01881: DNA polymerase III subunit delta [K02341; EC 2.7.7.7]
- holA (RHAL1_04169): DNA polymerase III subunit delta [K02340; EC 2.7.7.7]
- RHAL1_02264: DNA polymerase III subunit chi [K02339; EC 2.7.7.7]
- dnaN (RHAL1_00888): Beta sliding clamp [K02338; EC 2.7.7.7]
- RHAL1_02747: Replicative DNA helicase (fragment) [K02314; EC 5.6.2.3]
- dnaG (RHAL1_00494): DNA primase [K02316; EC 2.7.7.101]
- ssb (RHAL1_01536): Single-stranded DNA-binding protein [K03111]
- RHAL1_P00098: Single-stranded DNA-binding protein [K03111]
- rnhA (RHAL1_02386): ribonuclease HI, degrades RNA of DNA-RNA hybrids [K03469; EC 3.1.26.4]
- rnhB (RHAL1_02184): ribonuclease HII, degrades RNA of DNA-RNA hybrids [K03470; EC 3.1.26.4]
- polA (RHAL1_03328): DNA polymerase I [K02335; EC 2.7.7.7]
- ligA (RHAL1_03597): DNA ligase [K01972; EC 6.5.1.2]
